Inositol phosphate metabolism in Blautia wexlerae ERR1022425
Subsystem of AGORA2 Blautia wexlerae ERR1022425, a genome-scale metabolic model of Blautia wexlerae ERR1022425, version 2.01. It holds 3 reactions and 1 gene.

reaction | equation | compartment | EC | gene rule | PMID
Myo-Inositol 1-Phosphatase | H2O + 1D-myo-inositol 1-phosphate(2-) → myo-inositol + phosphate | cytosol | 3.1.3.25 | ERR1022425.contigs.RAST.CDS.766 | -
Myo-Inositol 3-Phosphatase | H2O + 1D-myo-inositol 3-phosphate(2-) → myo-inositol + phosphate | cytosol | 3.1.3.25 | ERR1022425.contigs.RAST.CDS.766 | -
Myo-Inositol 4-Phosphatase | H2O + 1D-myo-inositol 4-phosphate(2-) → myo-inositol + phosphate | cytosol | 3.1.3.25 | ERR1022425.contigs.RAST.CDS.766 | -